Beta-ketoadipate pathway in Kluyvera genomosp. 2

Class: Aromatic compound metabolism. Proteins placed by automatic annotation (unreviewed entries).

Sub-pathway: 5-oxo-4,5-dihydro-2-furylacetate from catechol
Step 1 of 3: catechol 1,2-dioxygenase (EC 1.13.11.1). Genes: catA (C8256_21585, A0A2T2XWU6)
  catechol + O2 = cis,cis-muconate + 2 H(+) [RHEA:23852]
Step 3 of 3: muconolactone Delta-isomerase (EC 5.3.3.4). Genes: catC (C8256_21590, A0A2T2XWV6)
  (S)-muconolactone = (4,5-dihydro-5-oxofuran-2-yl)-acetate [RHEA:12348]
